EMBL GEMs Flectobacillus major DSM 103: Vitamins and Cofactor Biosynthesis
Organism: Flectobacillus major DSM 103
5 reactions and 3 genes.
The model file names no subsystems; reactions are grouped by the subsystem or pathway that their identifiers have in BiGG, VMH, KEGG or MetaCyc, so a group may be only a fragment of its pathway.

reaction | equation | compartment | EC | gene rule | PMID
ACPS: Acyl Carrier Protein Synthase | CoA + H2O -> 2 H+ + Pantetheine 4'-phosphate + Adenosine 3',5'-bisphosphate | cytosol | 3.6.1.- | WP_026997720.1 | -
HMPK2: Hydroxymethylpyrimidine kinase (CTP) | 4-Amino-5-hydroxymethyl-2-methylpyrimidine + CTP -> 4-Amino-2-methyl-5-phosphomethylpyrimidine + CDP + H+ | cytosol | - | WP_026997709.1 | -
HMPK3: Hydroxymethylpyrimidine kinase (UTP) | 4-Amino-5-hydroxymethyl-2-methylpyrimidine + UTP -> 4-Amino-2-methyl-5-phosphomethylpyrimidine + H+ + UDP | cytosol | - | WP_026997709.1 | -
HMPK4: Hydroxymethylpyrimidine kinase (GTP) | 4-Amino-5-hydroxymethyl-2-methylpyrimidine + GTP -> 4-Amino-2-methyl-5-phosphomethylpyrimidine + GDP + H+ | cytosol | - | WP_026997709.1 | -
PPNCL: Phosphopantothenate-cysteine ligase | D-4'-Phosphopantothenate + CTP + L-Cysteine -> N-((R)-4-Phosphopantothenoyl)-L-cysteine + CDP + H+ + Phosphate | cytosol | 6.3.2.5 | WP_044173444.1 | -

Genes: WP_026997720.1, WP_026997709.1, WP_044173444.1